# Fructose and mannose metabolism - Miscanthus floridulus
KEGG pathway mflo00051
Organism: Miscanthus floridulus (Eukaryotes > Plants > Monocots > Grass family)
Projected from a reference pathway through KEGG orthologs, so not all of it need apply to this organism.
Class: Metabolism > Carbohydrate metabolism

GDP-Man biosynthesis, Man => GDP-Man (module M01015, complete in this genome):
(1) D-Mannose => D-Mannose 6-phosphate. ATP + D-Mannose <=> ADP + D-Mannose 6-phosphate (R01326, EC 2.7.1.1). Catalysed by hexokinase: 136450439, 136450561, 136451096, 136455066, 136456528, 136457121, 136511932, 136513222, 136513590, 136514069, 136514118, 136517053, 136517648, 136517786.
(2) D-Mannose 6-phosphate <=> D-Mannose 1-phosphate (R01818, EC 5.4.2.8). Catalysed by phosphomannomutase: 136493156, 136494201, 136496347, 136496715.
(3) D-Mannose 1-phosphate => GDP-mannose. GTP + D-Mannose 1-phosphate <=> Diphosphate + GDP-mannose (R00885, EC 2.7.7.13). Catalysed by mannose-1-phosphate guanylyltransferase: 136453536, 136456829, 136501919, 136531424, 136540188, 136540417.

GDP-L-Fuc biosynthesis, GDP-Man => GDP-L-Fuc (module M01016, complete in this genome):
(1) GDP-mannose => GDP-4-dehydro-6-deoxy-D-mannose. GDP-mannose <=> GDP-4-dehydro-6-deoxy-D-mannose + H2O (R00888, EC 4.2.1.47). Catalysed by GDPmannose 4,6-dehydratase: 136520877, 136527068, 136527069.
(2) GDP-4-dehydro-6-deoxy-D-mannose => GDP-L-fucose. GDP-L-fucose + NADP+ <=> GDP-4-dehydro-6-deoxy-D-mannose + NADPH + H+ (R05692, EC 1.1.1.271). Catalysed by GDP-L-fucose synthase: 136521281, 136528012.

Further reactions:
* D-Fructose 6-phosphate <=> D-Mannose 6-phosphate. D-Mannose 6-phosphate <=> D-Fructose 6-phosphate (R00772, EC 5.3.1.8). Catalysed by mannose-6-phosphate isomerase: 136461862, 136482610, 136485324, 136485330, 136489290, 136489720, 136543715.
* D-Fructose => D-Fructose 6-phosphate. ATP + D-Fructose <=> ADP + D-Fructose 6-phosphate (R00760, EC 2.7.1.1, 2.7.1.4). Catalysed by hexokinase: 136450439, 136450561, 136451096, 136455066, 136456528, 136457121, 136511932, 136513222, 136513590, 136514069, 136514118, 136517053, 136517648, 136517786; fructokinase: 136450925, 136450926, 136472419, 136476607, 136500391, 136520550.
* D-Fructose 6-phosphate => D-Fructose 1,6-bisphosphate. ATP + D-Fructose 6-phosphate <=> ADP + D-Fructose 1,6-bisphosphate (R00756, EC 2.7.1.11). Catalysed by 6-phosphofructokinase 1: 136450427, 136456510, 136461579, 136478877, 136489257, 136493114, 136493122, 136496857, 136501676, 136502326, 136513150, 136513218, 136516816, 136517985, 136518009, 136520115, 136520382, 136528204, 136539102, 136541951, 136551773.
* D-Fructose 1,6-bisphosphate => D-Fructose 6-phosphate. D-Fructose 1,6-bisphosphate + H2O <=> D-Fructose 6-phosphate + Orthophosphate (R00762, EC 3.1.3.11). Catalysed by fructose-1,6-bisphosphatase I: 136450828, 136456900, 136467085, 136501937, 136514008, 136514415, 136516877, 136522800, 136526902, 136527015, 136540190, 136540885.
* D-Fructose 6-phosphate <=> D-Fructose 1,6-bisphosphate. Diphosphate + D-Fructose 6-phosphate <=> Orthophosphate + D-Fructose 1,6-bisphosphate (R00764, EC 2.7.1.90). Catalysed by diphosphate-dependent phosphofructokinase: 136464268, 136464328, 136474739, 136474749, 136499017, 136520215, 136520347, 136527805, 136541826, 136551576.
* D-Fructose 1,6-bisphosphate <=> D-Glyceraldehyde 3-phosphate. D-Fructose 1,6-bisphosphate <=> Glycerone phosphate + D-Glyceraldehyde 3-phosphate (R01068, EC 4.1.2.13). Catalysed by fructose-bisphosphate aldolase, class I: 136450953, 136450985, 136467045, 136483570, 136486423, 136486486, 136504454, 136504590, 136507970, 136508029, 136520618, 136525249, 136527188.
* D-Glyceraldehyde 3-phosphate <=> Glycerone phosphate (R01015, EC 5.3.1.1). Catalysed by triosephosphate isomerase (TIM): 136450724, 136451632, 136456803, 136457769, 136457771, 136532104, 136532105, 136550070, 136550071.
* beta-D-Fructose 2,6-bisphosphate => D-Fructose 6-phosphate. beta-D-Fructose 2,6-bisphosphate + H2O <=> D-Fructose 6-phosphate + Orthophosphate (R00763, EC 3.1.3.46). Catalysed by 6-phosphofructo-2-kinase / fructose-2,6-biphosphatase 3: 136511988, 136512162, 136519081.
* D-Fructose 1-phosphate <=> Glycerone phosphate + D-Glyceraldehyde (R02568, EC 4.1.2.13). Catalysed by fructose-bisphosphate aldolase, class I: 136450953, 136450985, 136467045, 136483570, 136486423, 136486486, 136504454, 136504590, 136507970, 136508029, 136520618, 136525249, 136527188.
* beta-D-Fructose 2,6-bisphosphate => beta-D-Fructose 6-phosphate. beta-D-Fructose 2,6-bisphosphate + H2O <=> beta-D-Fructose 6-phosphate + Orthophosphate (R02731, EC 3.1.3.46). Catalysed by 6-phosphofructo-2-kinase / fructose-2,6-biphosphatase 3: 136511988, 136512162, 136519081.
* 1,4-beta-D-Mannan => D-Mannose. 1,4-beta-D-Mannan + (n-1) H2O <=> n D-Mannose (R01332, EC 3.2.1.78). Catalysed by mannan endo-1,4-beta-mannosidase: 136452963, 136453223, 136458985, 136467804, 136467815, 136480876, 136481404, 136483356, 136483450, 136486157, 136522153, 136528809, 136528885, 136537887.
* ADP-mannose => D-Mannose 1-phosphate. ADP-mannose + H2O <=> AMP + D-Mannose 1-phosphate (R02677, EC 3.6.1.21). Catalysed by ADP-sugar diphosphatase: 136508467, 136527411.
* D-Sorbitol <=> D-Fructose. D-Sorbitol + NAD+ <=> D-Fructose + NADH + H+ (R00875, EC 1.1.1.14). Catalysed by L-iditol 2-dehydrogenase: 136476995, 136500488.
* alpha-D-Glucose <=> D-Fructose (R00878, EC 5.3.1.5). Catalysed by xylose isomerase: 136550559.

Modules complete in this genome:
* Ascorbate biosynthesis, plants, fructose-6P => ascorbate (M00114)
* GDP-L-Fuc biosynthesis, GDP-Man => GDP-L-Fuc (M01016)
* GDP-Man biosynthesis, Man => GDP-Man (M01015)
* GDP-Man biosynthesis, Fru-6P => GDP-Man (M01000)
